Pathway: Pantothenate and CoA biosynthesis - Roseomonas marmotae
KEGG pathway rmt00770
Organism: Roseomonas marmotae (Prokaryotes > Bacteria > Alphaproteobacteria > Roseomonas)
The steps and any description are KEGG's general ones. This genome's genes are matched to them by orthology.
Class: Metabolism > Metabolism of cofactors and vitamins

## Coenzyme A biosynthesis, pantothenate => CoA (module M00120, complete in this genome)
Step 1: Pantothenate => D-4'-Phosphopantothenate. ATP + Pantothenate <=> ADP + D-4'-Phosphopantothenate (R03018, EC 2.7.1.33). Catalysed by type III pantothenate kinase: IAI58_05890.
Step 2: D-4'-Phosphopantothenate => (R)-4'-Phosphopantothenoyl-L-cysteine. CTP + D-4'-Phosphopantothenate + L-Cysteine <=> CMP + Diphosphate + (R)-4'-Phosphopantothenoyl-L-cysteine (R04231, EC 6.3.2.5). Catalysed by phosphopantothenoylcysteine decarboxylase / phosphopantothenate---cysteine ligase: coaBC (IAI58_01745).
Step 3: (R)-4'-Phosphopantothenoyl-L-cysteine => Pantetheine 4'-phosphate. (R)-4'-Phosphopantothenoyl-L-cysteine <=> Pantetheine 4'-phosphate + CO2 (R03269, EC 4.1.1.36). Catalysed by phosphopantothenoylcysteine decarboxylase / phosphopantothenate---cysteine ligase: coaBC.
Step 4: Pantetheine 4'-phosphate <=> Dephospho-CoA. ATP + Pantetheine 4'-phosphate <=> Diphosphate + Dephospho-CoA (R03035, EC 2.7.7.3). Catalysed by pantetheine-phosphate adenylyltransferase: coaD (IAI58_11365).
Step 5: Dephospho-CoA => CoA. ATP + Dephospho-CoA <=> ADP + CoA (R00130, EC 2.7.1.24). Catalysed by dephospho-CoA kinase: IAI58_02830.

## Further reactions
  2-Dehydropantoate <=> (R)-Pantoate. (R)-Pantoate + NADP+ <=> 2-Dehydropantoate + NADPH + H+ (R02472, EC 1.1.1.169). Catalysed by 2-dehydropantoate 2-reductase: IAI58_08500, IAI58_16095, IAI58_20335.
  L-Valine <=> 3-Methyl-2-oxobutanoic acid. L-Valine + 2-Oxoglutarate <=> 3-Methyl-2-oxobutanoic acid + L-Glutamate (R01214, EC 2.6.1.42). Catalysed by branched-chain amino acid aminotransferase: IAI58_00380, IAI58_09200.
  3-Aminopropanal => beta-Alanine. 3-Aminopropanal + NAD+ + H2O <=> beta-Alanine + NADH + H+ (R00904, EC 1.2.1.3). Catalysed by aldehyde dehydrogenase (NAD+): IAI58_10050.
  Pantetheine 4'-phosphate <=> Dephospho-CoA. Dephospho-CoA + H2O <=> Pantetheine 4'-phosphate + AMP (R03036, EC 3.6.1.9). Catalysed by nucleoside triphosphate diphosphatase: mazG (IAI58_11225).
  CoA + Apo-[acyl-carrier protein] => Acyl-carrier protein + Adenosine 3',5'-bisphosphate. CoA + Apo-[acyl-carrier protein] <=> Adenosine 3',5'-bisphosphate + Acyl-carrier protein (R01625, EC 2.7.8.7). Catalysed by holo-[acyl-carrier protein] synthase: IAI58_10720.
  Pyruvate => (S)-2-Acetolactate. (S)-2-Acetolactate + CO2 <=> 2 Pyruvate (R00226, EC 2.2.1.6). Catalysed by acetolactate synthase I/II/III large subunit: IAI58_00870, IAI58_08925, IAI58_10630, IAI58_18450; acetolactate synthase I/III small subunit: ilvN (IAI58_08930).
  (S)-2-Acetolactate => (R)-2,3-Dihydroxy-3-methylbutanoate. (R)-2,3-Dihydroxy-3-methylbutanoate + NADP+ <=> (S)-2-Acetolactate + NADPH + H+ (R04439, EC 1.1.1.86). Catalysed by ketol-acid reductoisomerase: ilvC (IAI58_08935).
  (R)-2,3-Dihydroxy-3-methylbutanoate => 3-Methyl-2-oxobutanoic acid. (R)-2,3-Dihydroxy-3-methylbutanoate <=> 3-Methyl-2-oxobutanoic acid + H2O (R04441, EC 4.2.1.9). Catalysed by dihydroxy-acid dehydratase: ilvD (IAI58_11065), ilvD (IAI58_13570).
  3-Ureidopropionate => beta-Alanine. 3-Ureidopropionate + H2O <=> beta-Alanine + CO2 + Ammonia (R00905, EC 3.5.1.6). Catalysed by beta-ureidopropionase / N-carbamoyl-L-amino-acid hydrolase: IAI58_08385, IAI58_09400, IAI58_11805, IAI58_11870, IAI58_17505, IAI58_21365.
  Pantetheine => Pantetheine 4'-phosphate. ATP + Pantetheine <=> ADP + Pantetheine 4'-phosphate (R02971, EC 2.7.1.33). Catalysed by type III pantothenate kinase: IAI58_05890.
  N-((R)-Pantothenoyl)-L-cysteine => (R)-4'-Phosphopantothenoyl-L-cysteine. ATP + N-((R)-Pantothenoyl)-L-cysteine <=> ADP + (R)-4'-Phosphopantothenoyl-L-cysteine (R04391, EC 2.7.1.33). Catalysed by type III pantothenate kinase: IAI58_05890.

## Compounds on the reference map, across all species
CoA; Pyruvate; L-Aspartate; Adenosine 3',5'-bisphosphate; L-Cysteine; beta-Alanine; Uracil; 3-Methyl-2-oxobutanoic acid; L-Valine; Acyl-carrier protein; 5,6-Dihydrouracil; (R)-Pantoate; Spermine; Pantetheine; Pantothenate; Dephospho-CoA; 2-Dehydropantoate; (R)-4-Dehydropantoate; (R)-3,3-Dimethylmalate; Pantetheine 4'-phosphate; 3-Ureidopropionate; D-4'-Phosphopantothenate; Apo-[acyl-carrier protein]; N-((R)-Pantothenoyl)-L-cysteine; (R)-2,3-Dihydroxy-3-methylbutanoate; (R)-4'-Phosphopantothenoyl-L-cysteine; 3-Aminopropanal; Pantothenol; (S)-2-Acetolactate; (R)-4-Phosphopantoate

## Modules complete in this genome
  Valine/isoleucine biosynthesis, pyruvate => valine / 2-oxobutanoate => isoleucine (M00019)
  Coenzyme A biosynthesis, pantothenate => CoA (M00120)

## Related pathways
  Glycolysis / Gluconeogenesis; Pyrimidine metabolism; Alanine, aspartate and glutamate metabolism; Cysteine and methionine metabolism; Arginine and proline metabolism; beta-Alanine metabolism; Propanoate metabolism
